gamma-Glutamyltransferase Deficiency (SMP0125616)

Organism: Homo sapiens
Category: Disease

Description:
Gamma-Glutamyltransferase Deficiency is an autosomal recessive disorder caused by a mutation in the GGT1 gene which codes for gamma-glutamyltranspeptidase 1. A deficiency in this enzyme results in accumulation of L-cysteine, gamma-glutamylcysteine, and glutathione in urine. Symptoms, which present at birth, include tall stature, psychosis, and mental retardation.

Proteins:
Mitochondrial 2-oxoglutarate/malate carrier protein (SLC25A11, Q02978); Glutathione synthetase (GSS, P48637); Gamma-glutamyltransferase 6 (GGT6, Q6P531); Aminopeptidase N (ANPEP, P15144); Caspase-7 (CASP7, P55210); Glutamate--cysteine ligase catalytic subunit (GCLC, P48506); Glutamate--cysteine ligase regulatory subunit (GCLM, P48507); 5-oxoprolinase (OPLAH, O14841); Gamma-glutamylcyclotransferase (GGCT, O75223); Glutathione reductase, mitochondrial (GSR, P00390); Glutathione peroxidase 1 (GPX1, P07203); Glutathione S-transferase omega-2 (GSTO2, Q9H4Y5)

Compounds and other labels in the diagram:
(5-L-Glutamyl)-L-amino acid ; Adenosine diphosphate; Adenosine triphosphate; Bromomethane; Cysteinylglycine; FAD; Glutathione; Glycine; Hydrogen bromide; Hydrogen peroxide; Hypotaurine; L-amino acid; L-Cysteine; L-Glutamic acid; Methyl-S-cystein; Methyl-S-Cysteinylglycine; NADP; NADPH; Oxidized glutathione; Phosphoric acid; Pyroglutamic acid; S-(methyl)glutathione; Taurine; Water; Zinc (II) ion; γ-Glutamylcysteine

Reactions among these elements:
1. (5-L-Glutamyl)-L-amino acid => Pyroglutamic acid + L-Amino acid; enzyme: Gamma-glutamylcyclotransferase (GGCT)
2. Adenosine triphosphate + Pyroglutamic acid + 2 Water => Adenosine diphosphate + Phosphoric acid + L-Glutamic acid; enzyme: 5-oxoprolinase (OPLAH)
3. Adenosine triphosphate + L-Glutamic acid + L-Cysteine => Adenosine diphosphate + Phosphoric acid + γ-Glutamylcysteine; enzyme: Glutamate--cysteine ligase (GCLC, GCLM)
4. γ-Glutamylcysteine => L-Cysteine + Pyroglutamic acid; enzyme: Gamma-glutamylcyclotransferase (GGCT)
5. Adenosine triphosphate + γ-Glutamylcysteine + Glycine => Adenosine diphosphate + Phosphoric acid + Glutathione; enzyme: Glutathione synthetase (GSS)
6. Glutathione + L-amino acid => (5-L-Glutamyl)-L-amino acid  + Cysteinylglycine; enzyme: Gamma-glutamyltransferase 6 (GGT6)
7. (5-L-Glutamyl)-L-amino acid  => Pyroglutamic acid + L-amino acid; enzyme: Gamma-glutamylcyclotransferase (GGCT)
8. Cysteinylglycine + Water => L-Cysteine + Glycine; enzyme: Aminopeptidase N (ANPEP), Caspase-7 (CASP7)
9. γ-Glutamylcysteine + Adenosine triphosphate + Glycine => Glutathione + Adenosine diphosphate + Phosphate; enzyme: Glutathione synthetase (GSS), glutathione synthetase, Glutathione Synthetase
10. 2 Glutathione + Hydrogen peroxide => Oxidized glutathione + 2 Water; enzyme: Glutathione peroxidase 1 (GPX1)
11. Oxidized glutathione + NADPH <=> 2 Glutathione + NADP; enzyme: Glutathione reductase, mitochondrial (GSR)
12. Bromomethane + Glutathione => Hydrogen bromide + S-(methyl)glutathione; enzyme: Glutathione S-transferase omega-2 (GSTO2)
13. S-(methyl)glutathione + Water => L-Glutamic acid + Methyl-S-Cysteinylglycine; enzyme: Gamma-glutamyltransferase 6 (GGT6)
14. Methyl-S-Cysteinylglycine + Water => Methyl-S-cystein + Glycine; enzyme: Aminopeptidase N (ANPEP), Caspase-7 (CASP7)

References:
PMID 7623451, PMID 238530, PMID 11003618, PMID 22995213, PMID 9875551, PMID 18796312, PMID 3053703, PMID 23206830, PMID 7646467, PMID 19672693, PMID 14702039, PMID 15489334, PMID 18357469, PMID 10676659